Organism: Mus musculus (translated from human by orthology)
Evidence: text mining, prediction, high-throughput screens or automatic expansion of pathway diagrams; not curated as such by hand

Text-mined or predicted regulation:
- Transcription factors without a cited paper, each regulates transcription of [this gene product]: Ctcf [ENCODE-proximal, HOCOMOCO, JASPAR, PAZAR, DoRothEA confidence C]; E2f4, Egr1, Esr1, Sox2, Znf263 [PAZAR, DoRothEA confidence D]

Target: Or2l13b
Identifier: Q8VF05